Organism: Geodermatophilus ruber. Proteins placed by automatic annotation (unreviewed entries).

Sub-pathway: 7,8-dihydroneopterin triphosphate from GTP
Step 1 of 1: GTP cyclohydrolase I (EC 3.5.4.16). Genes: folE (SAMN04488085_104203, A0A1I4D7L9)
  GTP + H2O = 7,8-dihydroneopterin 3'-triphosphate + formate + H(+) [RHEA:17473]

Pathway: 7,8-dihydroneopterin triphosphate biosynthesis (cofactor biosynthesis) in Geodermatophilus ruber.
